Organism: Micromonas commoda
Source: MapMan bin assignment (PLAZA 5.0)

Genes assigned to this bin (3):
- MCO13G287
- MCO13G472
- MCO15G050

MapMan bin: Redox homeostasis > thiol-based redox regulation > thioredoxin activities > atypical thioredoxin (ACHT)
Identifier: 10.4.3.5
Parent bin: Redox homeostasis > thiol-based redox regulation > thioredoxin activities
